EMBL GEMs Flavobacterium terrigena DSM 17934: Purine and Pyrimidine Biosynthesis
Organism: Flavobacterium terrigena DSM 17934
23 reactions and 22 genes.
The model file names no subsystems; reactions are grouped by the subsystem or pathway that their identifiers have in BiGG, VMH, KEGG or MetaCyc, so a group may be only a fragment of its pathway.

1. Adenylosuccinate synthase, EC 6.3.4.4
   L-Aspartate + GTP + IMP → N6-(1,2-Dicarboxyethyl)-AMP + GDP + 2 H+ + Phosphate  (cytosol)
   Genes: WP_091307731.1

2. Adenylsuccinate lyase, EC 4.3.2.2
   N6-(1,2-Dicarboxyethyl)-AMP ⇌ AMP + Fumarate  (cytosol)
   Genes: WP_091315681.1

3. Adenylosuccinate lyase, EC 4.3.2.2
   (S)-2-[5-Amino-1-(5-phospho-D-ribosyl)imidazole-4-carboxamido]succinate ⇌ 5-Amino-1-(5-Phospho-D-ribosyl)imidazole-4-carboxamide + Fumarate  (cytosol)
   Genes: WP_091315681.1

4. Phosphoribosylaminoimidazolecarboxamide formyltransferase, EC 2.1.2.3
   10-Formyltetrahydrofolate + 5-Amino-1-(5-Phospho-D-ribosyl)imidazole-4-carboxamide ⇌ 5-Formamido-1-(5-phospho-D-ribosyl)imidazole-4-carboxamide + 5,6,7,8-Tetrahydrofolate  (cytosol)
   Genes: WP_091310199.1

5. IMP cyclohydrolase, EC 3.5.4.10
   H2O + IMP ⇌ 5-Formamido-1-(5-phospho-D-ribosyl)imidazole-4-carboxamide  (cytosol)
   Genes: WP_091310199.1

6. Phosphoribosylglycinamide formyltransferase, EC 2.1.2.2
   10-Formyltetrahydrofolate + N1-(5-Phospho-D-ribosyl)glycinamide ⇌ N2-Formyl-N1-(5-phospho-D-ribosyl)glycinamide + H+ + 5,6,7,8-Tetrahydrofolate  (cytosol)
   Genes: WP_091311551.1 or WP_091315314.1

7. Phosphoribosylformylglycinamidine synthase, EC 6.3.5.3
   ATP + N2-Formyl-N1-(5-phospho-D-ribosyl)glycinamide + L-Glutamine + H2O → ADP + 2-(Formamido)-N1-(5-phospho-D-ribosyl)acetamidine + L-Glutamate + H+ + Phosphate  (cytosol)
   Genes: WP_091315903.1

8. Phosphoribosylaminoimidazole synthase, EC 6.3.3.1
   ATP + 2-(Formamido)-N1-(5-phospho-D-ribosyl)acetamidine → ADP + 5-amino-1-(5-phospho-D-ribosyl)imidazole + 2 H+ + Phosphate  (cytosol)
   Genes: WP_091311317.1 or WP_091312277.1

9. Aspartate carbamoyltransferase, EC 2.1.3.2
   L-Aspartate + Carbamoyl phosphate → N-Carbamoyl-L-aspartate + H+ + Phosphate  (cytosol)
   Genes: WP_091313905.1

10. Dihydroorotase, EC 3.5.2.3
   (S)-Dihydroorotate + H2O ⇌ N-Carbamoyl-L-aspartate + H+  (cytosol)
   Genes: WP_091308784.1 or WP_091313130.1 or WP_091316104.1

11. CTP synthase (glutamine), EC 6.3.4.2
   ATP + L-Glutamine + H2O + UTP → ADP + CTP + L-Glutamate + 2 H+ + Phosphate  (cytosol)
   Genes: WP_091312294.1

12. Dihydoorotic acid dehydrogenase (quinone8)
   (S)-Dihydroorotate + Ubiquinone-8 → Orotate + Ubiquinol-8  (cytosol)
   Genes: WP_091315648.1

13. Orotate phosphoribosyltransferase, EC 2.4.2.10
   Orotidine 5'-phosphate + Diphosphate ⇌ Orotate + 5-Phospho-alpha-D-ribose 1-diphosphate  (cytosol)
   Genes: WP_091314034.1

14. Glutamine phosphoribosyldiphosphate amidotransferase, EC 2.4.2.14
   L-Glutamine + H2O + 5-Phospho-alpha-D-ribose 1-diphosphate → L-Glutamate + Diphosphate + 5-Phospho-beta-D-ribosylamine  (cytosol)
   Genes: WP_091311576.1

15. Phosphoribosylglycinamide synthase, EC 6.3.4.13
   ATP + Glycine + 5-Phospho-beta-D-ribosylamine ⇌ ADP + N1-(5-Phospho-D-ribosyl)glycinamide + H+ + Phosphate  (cytosol)
   Genes: WP_091311317.1

16. GAR transformylase-T, EC 2.1.2.-
   ATP + Formate + N1-(5-Phospho-D-ribosyl)glycinamide → ADP + N2-Formyl-N1-(5-phospho-D-ribosyl)glycinamide + H+ + Phosphate  (cytosol)
   Genes: WP_091315314.1

17. Dihydroorotic acid (menaquinone-8)
   (S)-Dihydroorotate + Menaquinone 8 → Menaquinol 8 + Orotate  (cytosol)
   Genes: WP_091315648.1

18. IMP dehydrogenase, EC 1.1.1.205
   H2O + IMP + NAD+ → H+ + NADH + Xanthosine 5'-phosphate  (cytosol)
   Genes: WP_091313772.1 or WP_091315696.1

19. GMP synthase, EC 6.3.5.2
   ATP + Ammonium + Xanthosine 5'-phosphate → AMP + GMP + 2 H+ + Diphosphate  (cytosol)
   Genes: WP_091312280.1

20. Guanylate kinase  GMPdATP, EC 2.7.4.8
   DATP + GMP ⇌ DADP + GDP  (cytosol)
   Genes: WP_091312491.1

21. GMP synthase, EC 6.3.5.2
   ATP + L-Glutamine + H2O + Xanthosine 5'-phosphate → AMP + L-Glutamate + GMP + 2 H+ + Diphosphate  (cytosol)
   Genes: WP_091312280.1

22. Orotidine-5'-phosphate decarboxylase, EC 4.1.1.23
   H+ + Orotidine 5'-phosphate → CO2 + UMP  (cytosol)
   Genes: WP_091307555.1

23. Phosphoribosylaminoimidazolesuccinocarboxamide synthase, EC 6.3.2.6
   5-amino-1-(5-phospho-D-ribosyl)imidazole-4-carboxylate + L-Aspartate + ATP → (S)-2-[5-Amino-1-(5-phospho-D-ribosyl)imidazole-4-carboxamido]succinate + ADP + H+ + Phosphate  (cytosol)
   Genes: WP_091312134.1